Chromatin organisation > nucleosome remodeling > SWI/SNF chromatin remodeling complexes > BAF-type modules
Vanilla planifolia, MapMan bin assignment (PLAZA 5.0)

Identifier: 12.4.1.2
Parent bin: Chromatin organisation > nucleosome remodeling > SWI/SNF chromatin remodeling complexes
Child terms with annotated genes: Chromatin organisation > nucleosome remodeling > SWI/SNF chromatin remodeling complexes > BAF-type modules > component AN3/GIF (1); Chromatin organisation > nucleosome remodeling > SWI/SNF chromatin remodeling complexes > BAF-type modules > component BRD (4); Chromatin organisation > nucleosome remodeling > SWI/SNF chromatin remodeling complexes > BAF-type modules > component BCL7B (1); Chromatin organisation > nucleosome remodeling > SWI/SNF chromatin remodeling complexes > BAF-type modules > component GLTSCR (4)

Chromatin organisation > nucleosome remodeling > SWI/SNF chromatin remodeling complexes > BAF-type modules > component AN3/GIF (1):
HPP92_010441

Chromatin organisation > nucleosome remodeling > SWI/SNF chromatin remodeling complexes > BAF-type modules > component BRD (4):
HPP92_007116, HPP92_025530, HPP92_014559, HPP92_025505

Chromatin organisation > nucleosome remodeling > SWI/SNF chromatin remodeling complexes > BAF-type modules > component BCL7B (1):
HPP92_015733

Chromatin organisation > nucleosome remodeling > SWI/SNF chromatin remodeling complexes > BAF-type modules > component GLTSCR (4):
HPP92_006448, HPP92_027983, HPP92_028599, HPP92_028759
